Organism: Caballeronia pedi. Proteins placed by automatic annotation (unreviewed entries).

Member: D-alanine--D-alanine ligase (EC 6.3.2.4). Genes: ddl (AWB80_05351, A0A158CJQ6)
  2 D-alanine + ATP = D-alanyl-D-alanine + ADP + phosphate + H(+) [RHEA:11224]
Member: UDP-N-acetylmuramate dehydrogenase (EC 1.3.1.98). Genes: murB (AWB80_04308, A0A158BYA2)
  UDP-N-acetyl-alpha-D-muramate + NADP(+) = UDP-N-acetyl-3-O-(1-carboxyvinyl)-alpha-D-glucosamine + NADPH + H(+) [RHEA:12248]
Member: glutamate racemase (EC 5.1.1.3). Genes: murI (AWB80_03383, A0A158BDY5)
  L-glutamate = D-glutamate [RHEA:12813]
Member: UDP-N-acetylmuramoyl-L-alanine--D-glutamate ligase (EC 6.3.2.9). Genes: murD (AWB80_05347, A0A158CJG3)
  UDP-N-acetyl-alpha-D-muramoyl-L-alanine + D-glutamate + ATP = UDP-N-acetyl-alpha-D-muramoyl-L-alanyl-D-glutamate + ADP + phosphate + H(+) [RHEA:16429]
Member: UDP-N-acetylglucosamine 1-carboxyvinyltransferase (EC 2.5.1.7). Genes: murA (AWB80_08013, A0A158E2D1)
  phosphoenolpyruvate + UDP-N-acetyl-alpha-D-glucosamine = UDP-N-acetyl-3-O-(1-carboxyvinyl)-alpha-D-glucosamine + phosphate [RHEA:18681]
Member: UDP-N-acetylmuramate--L-alanine ligase (EC 6.3.2.8). Genes: murC (AWB80_05350, A0A158CKW8)
  UDP-N-acetyl-alpha-D-muramate + L-alanine + ATP = UDP-N-acetyl-alpha-D-muramoyl-L-alanine + ADP + phosphate + H(+) [RHEA:23372]
Member: UDP-N-acetylmuramoyl-L-alanyl-D-glutamate--2,6-diaminopimelate ligase (EC 6.3.2.13). Genes: murE (AWB80_05344, A0A158CJE2)
  UDP-N-acetyl-alpha-D-muramoyl-L-alanyl-D-glutamate + meso-2,6-diaminopimelate + ATP = UDP-N-acetyl-alpha-D-muramoyl-L-alanyl-gamma-D-glutamyl-meso-2,6-diaminopimelate + ADP + phosphate + H(+) [RHEA:23676]
Member: peptidoglycan glycosyltransferase (EC 2.4.99.28). Genes: mrdB (AWB80_01728, A0A158A2D9), AWB80_03137 (A0A158B7T0), mtgA (AWB80_05404, A0A158CKD8), ftsW (AWB80_05348, A0A158CKV8), AWB80_06320 (A0A158D5R1), AWB80_06628 (A0A158DBZ0), AWB80_06817 (A0A158DFX0)
  [GlcNAc-(1->4)-Mur2Ac(oyl-L-Ala-gamma-D-Glu-L-Lys-D-Ala-D-Ala)](n)-di-trans,octa-cis-undecaprenyl diphosphate + beta-D-GlcNAc-(1->4)-Mur2Ac(oyl-L-Ala-gamma-D-Glu-L-Lys-D-Ala-D-Ala)-di-trans,octa-cis-undecaprenyl diphosphate = [GlcNAc-(1->4)-Mur2Ac(oyl-L-Ala-gamma-D-Glu-L-Lys-D-Ala-D-Ala)](n+1)-di-trans,octa-cis-undecaprenyl diphosphate + di-trans,octa-cis-undecaprenyl diphosphate + H(+) [RHEA:23708]
Member: UDP-N-acetylmuramoyl-tripeptide--D-alanyl-D-alanine ligase (EC 6.3.2.10). Genes: murF (AWB80_05345, A0A158CJF0)
  D-alanyl-D-alanine + UDP-N-acetyl-alpha-D-muramoyl-L-alanyl-gamma-D-glutamyl-meso-2,6-diaminopimelate + ATP = UDP-N-acetyl-alpha-D-muramoyl-L-alanyl-gamma-D-glutamyl-meso-2,6-diaminopimeloyl-D-alanyl-D-alanine + ADP + phosphate + H(+) [RHEA:28374]
Member: phospho-N-acetylmuramoyl-pentapeptide-transferase (EC 2.7.8.13). Genes: mraY (AWB80_05346, A0A158CJD9)
  UDP-N-acetyl-alpha-D-muramoyl-L-alanyl-gamma-D-glutamyl-meso-2,6-diaminopimeloyl-D-alanyl-D-alanine + di-trans,octa-cis-undecaprenyl phosphate = di-trans,octa-cis-undecaprenyl diphospho-N-acetyl-alpha-D-muramoyl-L-alanyl-D-glutamyl-meso-2,6-diaminopimeloyl-D-alanyl-D-alanine + UMP [RHEA:28386]
Member: undecaprenyldiphospho-muramoylpentapeptide beta-N-acetylglucosaminyltransferase (EC 2.4.1.227). Genes: murG (AWB80_05349, A0A158CJQ2)
  di-trans,octa-cis-undecaprenyl diphospho-N-acetyl-alpha-D-muramoyl-L-alanyl-D-glutamyl-meso-2,6-diaminopimeloyl-D-alanyl-D-alanine + UDP-N-acetyl-alpha-D-glucosamine = di-trans,octa-cis-undecaprenyl diphospho-[N-acetyl-alpha-D-glucosaminyl-(1->4)]-N-acetyl-alpha-D-muramoyl-L-alanyl-D-glutamyl-meso-2,6-diaminopimeloyl-D-alanyl-D-alanine + UDP + H(+) [RHEA:31227]
Other members. Genes: AWB80_00049 (A0A157Z170), mrdA (AWB80_01729, A0A158A2J6), ftsI (AWB80_01832, A0A158A7M7), murJ (AWB80_04303, A0A158BY74), ftsI (AWB80_05343, A0A158CJD5)

Pathway: peptidoglycan biosynthesis (cell wall biogenesis) in Caballeronia pedi.
